Pyruvate metabolism - Treponema sp. OMZ 838
KEGG pathway trm00620
Organism: Treponema sp. OMZ 838 (Prokaryotes > Bacteria > Spirochaetota > Treponema)
Derived from the reference map by orthology, which does not show that the pathway is active here.
Class: Metabolism > Carbohydrate metabolism

Phosphate acetyltransferase-acetate kinase pathway, acetyl-CoA => acetate (module M00579, complete in this genome)
1. Acetyl-CoA <=> Acetyl phosphate. Acetyl-CoA + Orthophosphate <=> CoA + Acetyl phosphate (R00230, EC 2.3.1.8). Catalysed by phosphate acetyltransferase: JO41_03500.
2. Acetyl phosphate <=> Acetate. ATP + Acetate <=> ADP + Acetyl phosphate (R00315, EC 2.7.2.1). Catalysed by acetate kinase: JO41_02620.

Further reactions
- Pyruvate <=> Acetyl-CoA. 2 Reduced ferredoxin + Acetyl-CoA + CO2 + 2 H+ <=> 2 Oxidized ferredoxin + Pyruvate + CoA (R01196, EC 1.2.7.1). Catalysed by pyruvate-ferredoxin/flavodoxin oxidoreductase: JO41_07920.
- Pyruvate <=> Acetyl-CoA. Pyruvate + CoA + Oxidized flavodoxin <=> Acetyl-CoA + CO2 + Reduced flavodoxin (R10866, EC 1.2.8.1). Catalysed by pyruvate-ferredoxin/flavodoxin oxidoreductase: JO41_07920.
- Pyruvate <=> Phosphoenolpyruvate. ATP + Pyruvate + Orthophosphate <=> AMP + Phosphoenolpyruvate + Diphosphate (R00206, EC 2.7.9.1). Catalysed by pyruvate, orthophosphate dikinase: JO41_10020.
- Phosphoenolpyruvate => Pyruvate. ATP + Pyruvate <=> ADP + Phosphoenolpyruvate (R00200, EC 2.7.1.40). Catalysed by pyruvate kinase: JO41_03185.
- Acetyl phosphate => Acetate. Acetyl phosphate + H2O <=> Acetate + Orthophosphate (R00317, EC 3.6.1.7). Catalysed by acylphosphatase: JO41_07015.
- Acetyl-CoA + Formate <=> Pyruvate. Acetyl-CoA + Formate <=> CoA + Pyruvate (R00212, EC 2.3.1.54). Catalysed by formate C-acetyltransferase: JO41_02640.
- Acetyl-CoA => Acetoacetyl-CoA. 2 Acetyl-CoA <=> CoA + Acetoacetyl-CoA (R00238, EC 2.3.1.9). Catalysed by acetyl-CoA C-acetyltransferase: JO41_10320.
- (S)-Malate <=> Pyruvate. (S)-Malate + NAD+ <=> Pyruvate + CO2 + NADH + H+ (R00214, EC 1.1.1.38). Catalysed by malate dehydrogenase (oxaloacetate-decarboxylating): JO41_06435.
- Acetyl-CoA => Malonyl-CoA. ATP + Acetyl-CoA + HCO3- <=> ADP + Orthophosphate + Malonyl-CoA (R00742, EC 6.4.1.2). Catalysed by acetyl-CoA carboxylase, biotin carboxylase subunit: JO41_06720; acetyl-CoA carboxylase carboxyl transferase subunit alpha: JO41_06710; acetyl-CoA carboxylase carboxyl transferase subunit beta: JO41_06715; acetyl-CoA carboxylase biotin carboxyl carrier protein: JO41_06725.
- (R)-Lactate <=> Pyruvate. (R)-Lactate + NAD+ <=> Pyruvate + NADH + H+ (R00704, EC 1.1.1.28). Catalysed by D-lactate dehydrogenase: JO41_01200.
- Phosphoenolpyruvate => Pyruvate. Nucleoside triphosphate + Pyruvate <=> NDP + Phosphoenolpyruvate (R02320, EC 2.7.1.40). Catalysed by pyruvate kinase: JO41_03185.
- Oxaloacetate <=> Phosphoenolpyruvate. GTP + Oxaloacetate <=> GDP + Phosphoenolpyruvate + CO2 (R00431, EC 4.1.1.32). Catalysed by phosphoenolpyruvate carboxykinase (GTP): JO41_01590.
- Oxaloacetate <=> Phosphoenolpyruvate. ITP + Oxaloacetate <=> IDP + Phosphoenolpyruvate + CO2 (R00726, EC 4.1.1.32). Catalysed by phosphoenolpyruvate carboxykinase (GTP): JO41_01590.
- Oxaloacetate => Pyruvate. Oxaloacetate + 2 Sodium cation <=> Pyruvate + CO2 + 2 Sodium cation (R12212, EC 7.2.4.2). Catalysed by oxaloacetate decarboxylase (Na+ extruding) subunit alpha: JO41_03910; carboxybiotin decarboxylase: JO41_09880.
- (S)-Malate <=> Fumarate. (S)-Malate <=> Fumarate + H2O (R01082, EC 4.2.1.2). Catalysed by fumarate hydratase, class I: JO41_01460.
- (S)-Malate => (S)-Lactate. (S)-Malate <=> (S)-Lactate + CO2 (R11074, EC 4.1.1.101). Catalysed by malolactic enzyme: JO41_05735.
- (S)-Lactate <=> Pyruvate. (S)-Lactate + NAD+ <=> Pyruvate + NADH + H+ (R00703, EC 1.1.1.27). Catalysed by L-lactate dehydrogenase: JO41_06430.
- Acetaldehyde <=> Acetate. Acetaldehyde + NAD+ + H2O <=> Acetate + NADH + H+ (R00710, EC 1.2.1.3). Catalysed by aldehyde dehydrogenase (NAD+): JO41_08820.
- (R)-S-Lactoylglutathione => (R)-Lactate. (R)-S-Lactoylglutathione + H2O <=> Glutathione + (R)-Lactate (R01736, EC 3.1.2.6). Catalysed by hydroxyacylglutathione hydrolase: JO41_01480, JO41_05525, JO41_11990.
- (R)-S-Lactoylglutathione <=> Methylglyoxal. (R)-S-Lactoylglutathione <=> Glutathione + Methylglyoxal (R02530, EC 4.4.1.5). Catalysed by lactoylglutathione lyase: JO41_00335, JO41_07760.

Modules complete in this genome
- Phosphate acetyltransferase-acetate kinase pathway, acetyl-CoA => acetate (M00579)
- Pyruvate oxidation, pyruvate => acetyl-CoA (M00307)
